One subsystem of EMBL GEMs Aeromonas molluscorum 848, a genome-scale metabolic model of Aeromonas molluscorum 848: 113 reactions and 46 genes.
The model file names no subsystems; reactions are grouped by the subsystem or pathway that their identifiers have in BiGG, VMH, KEGG or MetaCyc, so a group may be only a fragment of its pathway.

1. 3-oxoacyl-[acyl-carrier-protein] reductase (n-C4:0), EC 1.1.1.100
   Acetoacetyl-ACP + H+ + NADPH <=> (3R)-3-Hydroxyacyl-[acyl-carrier protein] + NADP+  (cytosol)
   Genes: WP_005890609.1 or WP_005899506.1 or WP_005903670.1 or WP_005904048.1

2. 3-hydroxyacyl-[acyl-carrier-protein] dehydratase (n-C4:0), EC 4.2.1.58
   (3R)-3-Hydroxyacyl-[acyl-carrier protein] => But-2-enoyl-[acyl-carrier protein] + H2O  (cytosol)
   Genes: WP_005892075.1 or WP_005905570.1

3. Enoyl-[acyl-carrier-protein] reductase (NADH) (n-C4:0), EC 2.3.1.-
   But-2-enoyl-[acyl-carrier protein] + H+ + NADH => Butyryl-ACP (n-C4:0ACP) + NAD+  (cytosol)
   Genes: WP_005908361.1

4. 3-oxoacyl-[acyl-carrier-protein] synthase (n-C6:0), EC 2.3.1.86
   Butyryl-ACP (n-C4:0ACP) + H+ + Malonyl-[acyl-carrier protein] => 3-Oxohexanoyl-[acyl-carrier protein] + Acyl carrier protein + CO2  (cytosol)
   Genes: WP_005893520.1 or WP_005893791.1 or WP_005905532.1 or WP_005906819.1 or WP_040319293.1

5. 3-oxoacyl-[acyl-carrier-protein] reductase (n-C6:0), EC 2.3.1.86
   3-Oxohexanoyl-[acyl-carrier protein] + H+ + NADPH <=> (R)-3-Hydroxyhexanoyl-[acyl-carrier protein] + NADP+  (cytosol)
   Genes: WP_005890609.1 or WP_005899506.1 or WP_005903670.1 or WP_005904048.1

6. 3-hydroxyacyl-[acyl-carrier-protein] dehydratase (n-C6:0), EC 4.2.1.59
   (R)-3-Hydroxyhexanoyl-[acyl-carrier protein] => H2O + Trans-Hex-2-enoyl-[acyl-carrier protein]  (cytosol)
   Genes: WP_005892075.1 or WP_005905570.1

7. Enoyl-[acyl-carrier-protein] reductase (NADH) (n-C6:0), EC 2.3.1.-
   H+ + NADH + Trans-Hex-2-enoyl-[acyl-carrier protein] => Hexanoyl-ACP (n-C6:0ACP) + NAD+  (cytosol)
   Genes: WP_005908361.1

8. 3-oxoacyl-[acyl-carrier-protein] synthase (n-C8:0), EC 2.3.1.86
   H+ + Hexanoyl-ACP (n-C6:0ACP) + Malonyl-[acyl-carrier protein] => 3-Oxooctanoyl-[acyl-carrier protein] + Acyl carrier protein + CO2  (cytosol)
   Genes: WP_005893520.1 or WP_005893791.1 or WP_005905532.1 or WP_005906819.1 or WP_040319293.1

9. 3-oxoacyl-[acyl-carrier-protein] reductase (n-C8:0), EC 2.3.1.86
   3-Oxooctanoyl-[acyl-carrier protein] + H+ + NADPH <=> (R)-3-Hydroxyoctanoyl-[acyl-carrier protein] + NADP+  (cytosol)
   Genes: WP_005890609.1 or WP_005899506.1 or WP_005903670.1 or WP_005904048.1

10. 3-hydroxyacyl-[acyl-carrier-protein] dehydratase (n-C8:0), EC 4.2.1.59
   (R)-3-Hydroxyoctanoyl-[acyl-carrier protein] => H2O + Trans-Oct-2-enoyl-[acyl-carrier protein]  (cytosol)
   Genes: WP_005892075.1 or WP_005905570.1

11. Enoyl-[acyl-carrier-protein] reductase (NADH) (n-C8:0), EC 2.3.1.-
   H+ + NADH + Trans-Oct-2-enoyl-[acyl-carrier protein] => NAD+ + Octanoyl-ACP (n-C8:0ACP)  (cytosol)
   Genes: WP_005908361.1

12. 3-oxoacyl-[acyl-carrier-protein] synthase (n-C10:0), EC 2.3.1.86
   H+ + Malonyl-[acyl-carrier protein] + Octanoyl-ACP (n-C8:0ACP) => 3-Oxodecanoyl-[acyl-carrier protein] + Acyl carrier protein + CO2  (cytosol)
   Genes: WP_005893520.1 or WP_005893791.1 or WP_005905532.1 or WP_005906819.1 or WP_040319293.1

13. 3-oxoacyl-[acyl-carrier-protein] reductase (n-C10:0), EC 2.3.1.86
   3-Oxodecanoyl-[acyl-carrier protein] + H+ + NADPH <=> (R)-3-Hydroxydecanoyl-[acyl-carrier protein] + NADP+  (cytosol)
   Genes: WP_005890609.1 or WP_005899506.1 or WP_005903670.1 or WP_005904048.1

14. 3-hydroxyacyl-[acyl-carrier-protein] dehydratase (n-C10:0), EC 4.2.1.59
   (R)-3-Hydroxydecanoyl-[acyl-carrier protein] => H2O + Trans-Dec-2-enoyl-[acyl-carrier protein]  (cytosol)
   Genes: WP_005892075.1 or WP_005905570.1

15. Enoyl-[acyl-carrier-protein] reductase (NADH) (n-C10:0), EC 2.3.1.-
   H+ + NADH + Trans-Dec-2-enoyl-[acyl-carrier protein] => Decanoyl-ACP (n-C10:0ACP) + NAD+  (cytosol)
   Genes: WP_005908361.1

16. 3-oxoacyl-[acyl-carrier-protein] synthase (n-C12:0), EC 2.3.1.86
   Decanoyl-ACP (n-C10:0ACP) + H+ + Malonyl-[acyl-carrier protein] => 3-Oxododecanoyl-[acyl-carrier protein] + Acyl carrier protein + CO2  (cytosol)
   Genes: WP_005893520.1 or WP_005893791.1 or WP_005905532.1 or WP_005906819.1 or WP_040319293.1

17. 3-oxoacyl-[acyl-carrier-protein] reductase (n-C12:0), EC 2.3.1.86
   3-Oxododecanoyl-[acyl-carrier protein] + H+ + NADPH <=> (R)-3-Hydroxydodecanoyl-[acyl-carrier protein] + NADP+  (cytosol)
   Genes: WP_005890609.1 or WP_005899506.1 or WP_005903670.1 or WP_005904048.1

18. 3-hydroxyacyl-[acyl-carrier-protein] dehydratase (n-C12:0), EC 4.2.1.59
   (R)-3-Hydroxydodecanoyl-[acyl-carrier protein] => H2O + Trans-Dodec-2-enoyl-[acyl-carrier protein]  (cytosol)
   Genes: WP_005892075.1 or WP_005905570.1

19. Enoyl-[acyl-carrier-protein] reductase (NADH) (n-C12:0), EC 2.3.1.-
   H+ + NADH + Trans-Dodec-2-enoyl-[acyl-carrier protein] => Dodecanoyl-ACP (n-C12:0ACP) + NAD+  (cytosol)
   Genes: WP_005908361.1

20. 3-oxoacyl-[acyl-carrier-protein] synthase (n-C14:0), EC 2.3.1.86
   Dodecanoyl-ACP (n-C12:0ACP) + H+ + Malonyl-[acyl-carrier protein] => 3-Oxotetradecanoyl-[acyl-carrier protein] + Acyl carrier protein + CO2  (cytosol)
   Genes: WP_005893520.1 or WP_005893791.1 or WP_005905532.1 or WP_005906819.1 or WP_040319293.1

21. 3-oxoacyl-[acyl-carrier-protein] reductase (n-C14:0), EC 2.3.1.86
   3-Oxotetradecanoyl-[acyl-carrier protein] + H+ + NADPH <=> (R)-3-Hydroxytetradecanoyl-[acyl-carrier protein] + NADP+  (cytosol)
   Genes: WP_005890609.1 or WP_005899506.1 or WP_005903670.1 or WP_005904048.1

22. 3-hydroxyacyl-[acyl-carrier-protein] dehydratase (n-C14:0), EC 4.2.1.59
   (R)-3-Hydroxytetradecanoyl-[acyl-carrier protein] => H2O + Trans-Tetradec-2-enoyl-[acyl-carrier protein]  (cytosol)
   Genes: WP_005892075.1 or WP_005905570.1

23. Enoyl-[acyl-carrier-protein] reductase (NADH) (n-C14:0), EC 2.3.1.-
   H+ + NADH + Trans-Tetradec-2-enoyl-[acyl-carrier protein] => Myristoyl-ACP (n-C14:0ACP) + NAD+  (cytosol)
   Genes: WP_005908361.1

24. 3-oxoacyl-[acyl-carrier-protein] synthase (n-C16:0), EC 2.3.1.86
   H+ + Malonyl-[acyl-carrier protein] + Myristoyl-ACP (n-C14:0ACP) => 3-Oxohexadecanoyl-[acyl-carrier protein] + Acyl carrier protein + CO2  (cytosol)
   Genes: WP_005893520.1 or WP_005893791.1 or WP_005905532.1 or WP_005906819.1 or WP_040319293.1

25. 3-oxoacyl-[acyl-carrier-protein] reductase (n-C16:0), EC 2.3.1.86
   3-Oxohexadecanoyl-[acyl-carrier protein] + H+ + NADPH <=> R-3-hydroxypalmitoyl-[acyl-carrier protein] + NADP+  (cytosol)
   Genes: WP_005890609.1 or WP_005899506.1 or WP_005903670.1 or WP_005904048.1

26. 3-hydroxyacyl-[acyl-carrier-protein] dehydratase (n-C16:0), EC 4.2.1.59
   R-3-hydroxypalmitoyl-[acyl-carrier protein] => H2O + Trans-Hexadec-2-enoyl-[acyl-carrier protein]  (cytosol)
   Genes: WP_005892075.1 or WP_005905570.1

27. Enoyl-[acyl-carrier-protein] reductase (NADH) (n-C16:0), EC 1.3.1.9
   H+ + NADH + Trans-Hexadec-2-enoyl-[acyl-carrier protein] => NAD+ + Palmitoyl-ACP (n-C16:0ACP)  (cytosol)
   Genes: WP_005908361.1

28. 3-oxoacyl-[acyl-carrier-protein] synthase (n-C18:0), EC 2.3.1.41
   H+ + Malonyl-[acyl-carrier protein] + Palmitoyl-ACP (n-C16:0ACP) => 3-Oxooctadecanoyl-[acyl-carrier protein] + Acyl carrier protein + CO2  (cytosol)
   Genes: WP_005893520.1 or WP_005893791.1 or WP_005905532.1 or WP_005906819.1 or WP_040319293.1

29. 3-oxoacyl-[acyl-carrier-protein] reductase (n-C18:0), EC 1.1.1.100
   3-Oxooctadecanoyl-[acyl-carrier protein] + H+ + NADPH <=> (R)-3-Hydroxyoctadecanoyl-[acyl-carrier protein] + NADP+  (cytosol)
   Genes: WP_005890609.1 or WP_005899506.1 or WP_005903670.1 or WP_005904048.1

30. 3-hydroxyacyl-[acyl-carrier-protein] dehydratase (n-C18:0), EC 4.2.1.61
   (R)-3-Hydroxyoctadecanoyl-[acyl-carrier protein] => H2O + Trans-octadec-2-enoyl-[acyl-carrier protein]  (cytosol)
   Genes: WP_005892075.1 or WP_005905570.1

31. Enoyl-[acyl-carrier-protein] reductase (NADH) (n-C18:0), EC 1.3.1.9
   H+ + NADH + Trans-octadec-2-enoyl-[acyl-carrier protein] => NAD+ + Octadecanoyl-ACP (n-C18:0ACP)  (cytosol)
   Genes: WP_005908361.1

32. Acyl-[acyl-carrier-protein] synthetase (n-C14:0), EC 6.2.1.20
   Acyl carrier protein + ATP + Tetradecanoate (n-C14:0) => AMP + Myristoyl-ACP (n-C14:0ACP) + Diphosphate  (cytosol)
   Genes: WP_005897328.1

33. Fatty-acyl-ACP hydrolase, EC 3.1.2.14
   H2O + Myristoyl-ACP (n-C14:0ACP) => Acyl carrier protein + H+ + Tetradecanoate (n-C14:0)  (cytosol)
   Genes: WP_005903606.1

34. Acyl-[acyl-carrier-protein] synthetase  (n-C14:1), EC 6.2.1.20
   Acyl carrier protein + ATP + Tetradecenoate (n-C14:1) => AMP + Diphosphate + Cis-tetradec-7-enoyl-[acyl-carrier protein] (n-C14:1)  (cytosol)
   Genes: WP_005897328.1

35. 3-oxoacyl-[acyl-carrier-protein] synthase (n-C16:1), EC 2.3.1.41
   H+ + Malonyl-[acyl-carrier protein] + Cis-tetradec-7-enoyl-[acyl-carrier protein] (n-C14:1) => 3-oxo-cis-palm-9-eoyl-[acyl-carrier protein] + Acyl carrier protein + CO2  (cytosol)
   Genes: WP_005893520.1 or WP_005893791.1 or WP_005905532.1 or WP_005906819.1 or WP_040319293.1

36. 3-oxoacyl-[acyl-carrier-protein] reductase (n-C16:1), EC 1.1.1.100
   3-oxo-cis-palm-9-eoyl-[acyl-carrier protein] + H+ + NADPH => (R)-3-hydroxy-cis-palm-9-eoyl-[acyl-carrier protein] + NADP+  (cytosol)
   Genes: WP_005890609.1 or WP_005899506.1 or WP_005903670.1 or WP_005904048.1

37. 3-hydroxyacyl-[acyl-carrier-protein] dehydratase (n-C16:1), EC 4.2.1.61
   (R)-3-hydroxy-cis-palm-9-eoyl-[acyl-carrier protein] => H2O + Trans-3-cis-9-palmitoleoyl-[acyl-carrier protein]  (cytosol)
   Genes: WP_005892075.1 or WP_005905570.1

38. Enoyl-[acyl-carrier-protein] reductase (NADH) (n-C16:1), EC 1.3.1.9
   H+ + NADH + Trans-3-cis-9-palmitoleoyl-[acyl-carrier protein] => Cis-hexadec-9-enoyl-[acyl-carrier protein] (n-C16:1) + NAD+  (cytosol)
   Genes: WP_005908361.1

39. 3-oxoacyl-[acyl-carrier-protein] synthase (n-C18:1), EC 2.3.1.179
   H+ + Cis-hexadec-9-enoyl-[acyl-carrier protein] (n-C16:1) + Malonyl-[acyl-carrier protein] => 3-oxo-cis-vacc-11-enoyl-[acyl-carrier protein] + Acyl carrier protein + CO2  (cytosol)
   Genes: WP_005893520.1 or WP_005893791.1 or WP_005905532.1 or WP_005906819.1 or WP_040319293.1

40. 3-oxoacyl-[acyl-carrier-protein] reductase (n-C18:1), EC 1.1.1.100
   3-oxo-cis-vacc-11-enoyl-[acyl-carrier protein] + H+ + NADPH => (R)-3-hydroxy-cis-vacc-11-enoyl-[acyl-carrier protein] + NADP+  (cytosol)
   Genes: WP_005890609.1 or WP_005899506.1 or WP_005903670.1 or WP_005904048.1

41. 3-hydroxyacyl-[acyl-carrier-protein] dehydratase (n-C18:1), EC 4.2.1.61
   (R)-3-hydroxy-cis-vacc-11-enoyl-[acyl-carrier protein] => H2O + Trans-3-cis-11-vacceoyl-[acyl-carrier protein]  (cytosol)
   Genes: WP_005892075.1 or WP_005905570.1

42. Enoyl-[acyl-carrier-protein] reductase (NADH) (n-C18:1), EC 1.3.1.9
   H+ + NADH + Trans-3-cis-11-vacceoyl-[acyl-carrier protein] => NAD+ + Cis-octadec-11-enoyl-[acyl-carrier protein] (n-C18:1)  (cytosol)
   Genes: WP_005908361.1

43. Acyl-[acyl-carrier-protein] synthetase  (n-C16:0), EC 6.2.1.20
   Acyl carrier protein + ATP + Hexadecanoate (n-C16:0) => AMP + Palmitoyl-ACP (n-C16:0ACP) + Diphosphate  (cytosol)
   Genes: WP_005897328.1

44. Fatty-acyl-ACP hydrolase, EC 3.1.2.14
   H2O + Palmitoyl-ACP (n-C16:0ACP) => Acyl carrier protein + H+ + Hexadecanoate (n-C16:0)  (cytosol)
   Genes: WP_005903606.1

45. Acyl-[acyl-carrier-protein] synthetase  (n-C16:1)
   Acyl carrier protein + ATP + Hexadecenoate (n-C16:1) => AMP + Cis-hexadec-9-enoyl-[acyl-carrier protein] (n-C16:1) + Diphosphate  (cytosol)
   Genes: WP_005897328.1

46. Fatty-acyl-ACP hydrolase, EC 3.1.2.14
   H2O + Cis-hexadec-9-enoyl-[acyl-carrier protein] (n-C16:1) => Acyl carrier protein + H+ + Hexadecenoate (n-C16:1)  (cytosol)
   Genes: WP_005903606.1

47. Acyl-[acyl-carrier-protein] synthetase  (n-C18:1)
   Acyl carrier protein + ATP + Octadecenoate (n-C18:1) => AMP + Cis-octadec-11-enoyl-[acyl-carrier protein] (n-C18:1) + Diphosphate  (cytosol)
   Genes: WP_005897328.1

48. Acyl-[acyl-carrier-protein] synthetase  (n-C18:0), EC 6.2.1.20
   Acyl carrier protein + ATP + Octadecanoate (n-C18:0) => AMP + Octadecanoyl-ACP (n-C18:0ACP) + Diphosphate  (cytosol)
   Genes: WP_005897328.1

49. Acyl-[acyl-carrier-protein] synthetase  (n-C12:0), EC 6.2.1.
   Acyl carrier protein + ATP + Dodecanoate (n-C12:0) => AMP + Dodecanoyl-ACP (n-C12:0ACP) + Diphosphate  (cytosol)
   Genes: WP_005897328.1

50. Fatty-acyl-ACP hydrolase, EC 3.1.2.21
   Dodecanoyl-ACP (n-C12:0ACP) + H2O => Acyl carrier protein + Dodecanoate (n-C12:0) + H+  (cytosol)
   Genes: WP_005903606.1

51. Acyl-[acyl-carrier-protein] synthetase  (n-C10:0), EC 6.2.1.20
   Acyl carrier protein + ATP + Decanoate (n-C10:0) => AMP + Decanoyl-ACP (n-C10:0ACP) + Diphosphate  (cytosol)
   Genes: WP_005897328.1

52. Fatty-acyl-ACP hydrolase, EC 3.1.2.21
   Decanoyl-ACP (n-C10:0ACP) + H2O => Acyl carrier protein + Decanoate (n-C10:0) + H+  (cytosol)
   Genes: WP_005903606.1

53. Acyl-[acyl-carrier-protein] synthetase  (n-C8:0), EC 6.2.1.
   Acyl carrier protein + ATP + Octanoate (n-C8:0) => AMP + Octanoyl-ACP (n-C8:0ACP) + Diphosphate  (cytosol)
   Genes: WP_005897328.1

54. Fatty-acyl-ACP hydrolase, EC 3.1.2.21
   H2O + Octanoyl-ACP (n-C8:0ACP) => Acyl carrier protein + H+ + Octanoate (n-C8:0)  (cytosol)
   Genes: WP_005903606.1

55. Fatty-acyl-ACP hydrolase, EC 3.1.2.14
   H2O + Cis-tetradec-7-enoyl-[acyl-carrier protein] (n-C14:1) => Acyl carrier protein + H+ + Tetradecenoate (n-C14:1)  (cytosol)
   Genes: WP_005903606.1

56. Trans-2-decenoyl-ACP isomerase
   Trans-Dec-2-enoyl-[acyl-carrier protein] <=> Cis-dec-3-enoyl-[acyl-carrier protein] (n-C10:1)  (cytosol)
   Genes: WP_005905570.1

57. 3-oxoacyl-[acyl-carrier-protein] synthase (n-C12:1), EC 2.3.1.41
   Cis-dec-3-enoyl-[acyl-carrier protein] (n-C10:1) + H+ + Malonyl-[acyl-carrier protein] => 3-oxo-cis-dodec-5-enoyl-[acyl-carrier protein] + Acyl carrier protein + CO2  (cytosol)
   Genes: WP_005893520.1 or WP_005893791.1 or WP_005905532.1 or WP_005906819.1 or WP_040319293.1

58. 3-oxoacyl-[acyl-carrier-protein] reductase (n-C12:1), EC 1.1.1.100
   3-oxo-cis-dodec-5-enoyl-[acyl-carrier protein] + H+ + NADPH => (R)-3-hydroxy-cis-dodec-5-enoyl-[acyl-carrier protein] + NADP+  (cytosol)
   Genes: WP_005890609.1 or WP_005899506.1 or WP_005903670.1 or WP_005904048.1

59. 3-hydroxyacyl-[acyl-carrier-protein] dehydratase (n-C12:1), EC 4.2.1.61
   (R)-3-hydroxy-cis-dodec-5-enoyl-[acyl-carrier protein] => H2O + Trans-3-cis-5-dodecenoyl-[acyl-carrier protein]  (cytosol)
   Genes: WP_005892075.1 or WP_005905570.1

60. Enoyl-[acyl-carrier-protein] reductase (NADH) (n-C12:1), EC 1.3.1.9
   H+ + NADH + Trans-3-cis-5-dodecenoyl-[acyl-carrier protein] => Cis-dodec-5-enoyl-[acyl-carrier protein] (n-C12:1) + NAD+  (cytosol)
   Genes: WP_005908361.1

61. 3-oxoacyl-[acyl-carrier-protein] synthase (n-C14:1), EC 2.3.1.41
   Cis-dodec-5-enoyl-[acyl-carrier protein] (n-C12:1) + H+ + Malonyl-[acyl-carrier protein] => 3-oxo-cis-myristol-7-eoyl-[acyl-carrier protein] + Acyl carrier protein + CO2  (cytosol)
   Genes: WP_005893520.1 or WP_005893791.1 or WP_005905532.1 or WP_005906819.1 or WP_040319293.1

62. 3-oxoacyl-[acyl-carrier-protein] reductase (n-C14:1), EC 1.1.1.100
   3-oxo-cis-myristol-7-eoyl-[acyl-carrier protein] + H+ + NADPH => (R)-3-hydroxy-cis-myristol-7-eoyl-[acyl-carrier protein] + NADP+  (cytosol)
   Genes: WP_005890609.1 or WP_005899506.1 or WP_005903670.1 or WP_005904048.1

63. 3-hydroxyacyl-[acyl-carrier-protein] dehydratase (n-C14:1), EC 4.2.1.61
   (R)-3-hydroxy-cis-myristol-7-eoyl-[acyl-carrier protein] => H2O + Trans-3-cis-7-myristoleoyl-[acyl-carrier protein]  (cytosol)
   Genes: WP_005892075.1 or WP_005905570.1

64. Enoyl-[acyl-carrier-protein] reductase (NADH) (n-C14:1), EC 1.3.1.9
   H+ + NADH + Trans-3-cis-7-myristoleoyl-[acyl-carrier protein] => NAD+ + Cis-tetradec-7-enoyl-[acyl-carrier protein] (n-C14:1)  (cytosol)
   Genes: WP_005908361.1

65. D-alanine-D-alanine ligase (reversible), EC 6.3.2.4
   2 D-Alanine + ATP <=> ADP + D-Alanyl-D-alanine + H+ + Phosphate  (cytosol)
   Genes: WP_040319366.1

66. UDP-N-acetylmuramoyl-L-alanyl-D-glutamyl-meso-2,6-diaminopimeloyl-D-alanyl-D-alanine synthetase, EC 6.3.2.10
   D-Alanyl-D-alanine + ATP + UDP-N-acetylmuramoyl-L-alanyl-D-gamma-glutamyl-meso-2,6-diaminopimelate => ADP + H+ + Phosphate + UDP-N-acetylmuramoyl-L-alanyl-D-glutamyl-meso-2,6-diaminopimeloyl-D-alanyl-D-alanine  (cytosol)
   Genes: WP_005891126.1

67. Phospho-N-acetylmuramoyl-pentapeptide-transferase (meso-2,6-diaminopimelate), EC 2.7.8.13
   Undecaprenyl phosphate + UDP-N-acetylmuramoyl-L-alanyl-D-glutamyl-meso-2,6-diaminopimeloyl-D-alanyl-D-alanine => Undecaprenyl-diphospho-N-acetylmuramoyl-L-alanyl-D-glutamyl-meso-2,6-diaminopimeloyl-D-alanyl-D-alanine + UMP  (cytosol)
   Genes: WP_005891129.1

68. UDP-N-acetylglucosamine-N-acetylmuramyl-(pentapeptide)pyrophosphoryl-undecaprenol N-acetylglucosamine transferase, EC 2.4.1.227
   UDP-N-acetyl-D-glucosamine + Undecaprenyl-diphospho-N-acetylmuramoyl-L-alanyl-D-glutamyl-meso-2,6-diaminopimeloyl-D-alanyl-D-alanine => H+ + Undecaprenyl-diphospho-N-acetylmuramoyl-(N-acetylglucosamine)-L-ala-D-glu-meso-2,6-diaminopimeloyl-D-ala-D-ala + UDP  (cytosol)
   Genes: WP_040318795.1

69. Fatty-acid-CoA ligase (decanoate transport via vectoral Co-A coupling)
   ATP [cytosol] + CoA [cytosol] + Decanoate (n-C10:0) [periplasm] + H+ [periplasm] => AMP [cytosol] + Decanoyl-CoA (n-C10:0CoA) [cytosol] + H+ [cytosol] + Diphosphate [cytosol]
   Genes: WP_005898829.1 or WP_005902221.1

70. Fatty-acid-CoA thioesterase (decanoate), EC 3.1.2.2
   Decanoyl-CoA (n-C10:0CoA) + H2O => CoA + Decanoate (n-C10:0) + H+  (cytosol)
   Genes: WP_005898684.1

71. Fatty-acid-CoA ligase (dodecanoate transport via vectoral Co-A coupling)
   ATP [cytosol] + CoA [cytosol] + Dodecanoate (n-C12:0) [periplasm] + H+ [periplasm] => AMP [cytosol] + Dodecanoyl-CoA (n-C12:0CoA) [cytosol] + H+ [cytosol] + Diphosphate [cytosol]
   Genes: WP_005898829.1 or WP_005902221.1

72. Fatty-acid-CoA thioesterase (dodecanoate), EC 3.1.2.2
   Dodecanoyl-CoA (n-C12:0CoA) + H2O => CoA + Dodecanoate (n-C12:0) + H+  (cytosol)
   Genes: WP_005898684.1

73. Fatty-acid-CoA ligase (tetradecanoate transport via vectoral Co-A coupling)
   ATP [cytosol] + CoA [cytosol] + H+ [periplasm] + Tetradecanoate (n-C14:0) [periplasm] => AMP [cytosol] + H+ [cytosol] + Diphosphate [cytosol] + Tetradecanoyl-CoA (n-C14:0CoA) [cytosol]
   Genes: WP_005898829.1 or WP_005902221.1

74. Fatty-acid-CoA thioesterase (tetradecanoate), EC 3.1.2.2
   H2O + Tetradecanoyl-CoA (n-C14:0CoA) => CoA + H+ + Tetradecanoate (n-C14:0)  (cytosol)
   Genes: WP_005898684.1 or WP_005899801.1

75. Fatty-acid-CoA ligase (tetradecenoate transport via vectoral Co-A coupling)
   ATP [cytosol] + CoA [cytosol] + H+ [periplasm] + Tetradecenoate (n-C14:1) [periplasm] => AMP [cytosol] + H+ [cytosol] + Diphosphate [cytosol] + Tetradecenoyl-CoA (n-C14:1CoA) [cytosol]
   Genes: WP_005898829.1 or WP_005902221.1

76. Fatty-acid-CoA thioesterase (tetradecenoate)
   H2O + Tetradecenoyl-CoA (n-C14:1CoA) => CoA + H+ + Tetradecenoate (n-C14:1)  (cytosol)
   Genes: WP_005898684.1

77. Fatty-acid-CoA ligase (hexadecanoate transport via vectoral Co-A coupling)
   ATP [cytosol] + CoA [cytosol] + H+ [periplasm] + Hexadecanoate (n-C16:0) [periplasm] => AMP [cytosol] + H+ [cytosol] + Palmitoyl-CoA (n-C16:0CoA) [cytosol] + Diphosphate [cytosol]
   Genes: WP_005898829.1 or WP_005902221.1

78. Fatty-acid-CoA thioesterase (hexadecanoate), EC 3.1.2.22
   H2O + Palmitoyl-CoA (n-C16:0CoA) => CoA + H+ + Hexadecanoate (n-C16:0)  (cytosol)
   Genes: WP_005898684.1 or WP_005899801.1

79. Fatty-acid-CoA ligase (hexadecenoate transport via vectoral Co-A coupling)
   ATP [cytosol] + CoA [cytosol] + H+ [periplasm] + Hexadecenoate (n-C16:1) [periplasm] => AMP [cytosol] + H+ [cytosol] + Hexadecenoyl-CoA (n-C16:1CoA) [cytosol] + Diphosphate [cytosol]
   Genes: WP_005898829.1 or WP_005902221.1

80. Fatty-acid-CoA thioesterase (hexadecenoate)
   H2O + Hexadecenoyl-CoA (n-C16:1CoA) => CoA + H+ + Hexadecenoate (n-C16:1)  (cytosol)
   Genes: WP_005898684.1 or WP_005899801.1

81. Fatty-acid-CoA ligase (octadecanoate transport via vectoral Co-A coupling)
   ATP [cytosol] + CoA [cytosol] + H+ [periplasm] + Octadecanoate (n-C18:0) [periplasm] => AMP [cytosol] + H+ [cytosol] + Diphosphate [cytosol] + Stearoyl-CoA (n-C18:0CoA) [cytosol]
   Genes: WP_005898829.1 or WP_005902221.1

82. Fatty-acid-CoA thioesterase (octadecanoate), EC 3.1.2.2
   H2O + Stearoyl-CoA (n-C18:0CoA) => CoA + H+ + Octadecanoate (n-C18:0)  (cytosol)
   Genes: WP_005898684.1

83. Fatty-acid-CoA ligase (octadecenoate transport via vectoral Co-A coupling)
   ATP [cytosol] + CoA [cytosol] + H+ [periplasm] + Octadecenoate (n-C18:1) [periplasm] => AMP [cytosol] + H+ [cytosol] + Octadecenoyl-CoA (n-C18:1CoA) [cytosol] + Diphosphate [cytosol]
   Genes: WP_005898829.1 or WP_005902221.1

84. Fatty-acid-CoA thioesterase (octadecenoate)
   H2O + Octadecenoyl-CoA (n-C18:1CoA) => CoA + H+ + Octadecenoate (n-C18:1)  (cytosol)
   Genes: WP_005898684.1

85. Fatty-acid-CoA ligase (hexanoate transport via vectoral Co-A coupling)
   ATP [cytosol] + CoA [cytosol] + H+ [periplasm] + Hexanoate (n-C6:0) [periplasm] => AMP [cytosol] + H+ [cytosol] + Hexanoyl-CoA (n-C6:0CoA) [cytosol] + Diphosphate [cytosol]
   Genes: WP_005898829.1 or WP_005902221.1

86. Fatty-acid-CoA thioesterase (hexanoate)
   H2O + Hexanoyl-CoA (n-C6:0CoA) => CoA + H+ + Hexanoate (n-C6:0)  (cytosol)
   Genes: WP_005898684.1

87. Fatty-acid-CoA ligase (octanoate transport via vectoral Co-A coupling)
   ATP [cytosol] + CoA [cytosol] + H+ [periplasm] + Octanoate (n-C8:0) [periplasm] => AMP [cytosol] + H+ [cytosol] + Octanoyl-CoA (n-C8:0CoA) [cytosol] + Diphosphate [cytosol]
   Genes: WP_005898829.1 or WP_005902221.1

88. Fatty-acid-CoA thioesterase (octanoate)
   H2O + Octanoyl-CoA (n-C8:0CoA) => CoA + H+ + Octanoate (n-C8:0)  (cytosol)
   Genes: WP_005898684.1

89. Glucosamine-1-phosphate N-acetyltransferase, EC 2.3.1.157
   Acetyl-CoA + D-Glucosamine 1-phosphate => N-Acetyl-D-glucosamine 1-phosphate + CoA + H+  (cytosol)
   Genes: WP_005893196.1

90. UDP-N-acetylglucosamine diphosphorylase, EC 2.7.7.23
   N-Acetyl-D-glucosamine 1-phosphate + H+ + UTP => Diphosphate + UDP-N-acetyl-D-glucosamine  (cytosol)
   Genes: WP_005893196.1

91. UDP-N-acetylglucosamine 1-carboxyvinyltransferase, EC 2.5.1.7
   Phosphoenolpyruvate + UDP-N-acetyl-D-glucosamine => Phosphate + UDP-N-acetyl-3-O-(1-carboxyvinyl)-D-glucosamine  (cytosol)
   Genes: WP_005891004.1

92. UDP-N-acetylenolpyruvoylglucosamine reductase, EC 1.3.1.98
   H+ + NADPH + UDP-N-acetyl-3-O-(1-carboxyvinyl)-D-glucosamine => NADP+ + UDP-N-acetylmuramate  (cytosol)
   Genes: WP_005897677.1

93. UDP-N-acetylmuramoyl-L-alanine synthetase, EC 6.3.2.8
   L-Alanine + ATP + UDP-N-acetylmuramate => ADP + H+ + Phosphate + UDP-N-acetylmuramoyl-L-alanine  (cytosol)
   Genes: WP_005891140.1

94. UDP-N-acetylmuramoyl-L-alanyl-D-glutamate synthetase, EC 6.3.2.9
   ATP + D-Glutamate + UDP-N-acetylmuramoyl-L-alanine => ADP + H+ + Phosphate + UDP-N-acetylmuramoyl-L-alanyl-D-glutamate  (cytosol)
   Genes: WP_005891132.1

95. UDP-N-acetylmuramoyl-L-alanyl-D-glutamyl-meso-2,6-diaminopimelate synthetase, EC 6.3.2.13
   Meso-2,6-Diaminoheptanedioate + ATP + UDP-N-acetylmuramoyl-L-alanyl-D-glutamate => ADP + H+ + Phosphate + UDP-N-acetylmuramoyl-L-alanyl-D-gamma-glutamyl-meso-2,6-diaminopimelate  (cytosol)

96. Glucose-1-phosphate thymidylyltransferase, EC 2.7.7.24
   DTTP + D-Glucose 1-phosphate + H+ => DTDPglucose + Diphosphate  (cytosol)
   Genes: WP_005901999.1 or WP_005905329.1

97. DTDPglucose 4,6-dehydratase, EC 4.2.1.46
   DTDPglucose => DTDP-4-dehydro-6-deoxy-D-glucose + H2O  (cytosol)
   Genes: WP_005903150.1 or WP_005905331.1

98. DTDP-4-dehydrorhamnose 3,5-epimerase, EC 5.1.3.13
   DTDP-4-dehydro-6-deoxy-D-glucose => DTDP-4-dehydro-6-deoxy-L-mannose  (cytosol)
   Genes: WP_005900671.1 or WP_005905327.1

99. DTDP-4-dehydrorhamnose reductase, EC 1.1.1.133
   DTDP-4-dehydro-6-deoxy-L-mannose + H+ + NADPH => DTDP-L-rhamnose + NADP+  (cytosol)

100. UTP-glucose-1-phosphate uridylyltransferase (irreversible), EC 2.7.7.9
   D-Glucose 1-phosphate + H+ + UTP => Diphosphate + UDPglucose  (cytosol)
   Genes: WP_005907359.1

101. UDPglucose 6-dehydrogenase, EC 1.1.1.22
   H2O + 2 NAD+ + UDPglucose => 3 H+ + 2 NADH + UDP-D-glucuronate  (cytosol)
   Genes: WP_005900673.1

102. Glutamine-fructose-6-phosphate transaminase, EC 2.6.1.16
   D-Fructose 6-phosphate + L-Glutamine => D-Glucosamine 6-phosphate + L-Glutamate  (cytosol)
   Genes: WP_005893209.1

103. Phosphoglucosamine mutase, EC 5.4.2.10
   D-Glucosamine 1-phosphate <=> D-Glucosamine 6-phosphate  (cytosol)
   Genes: WP_005894872.1 or WP_005903956.1

104. Glutamate racemase, EC 5.1.1.3
   D-Glutamate <=> L-Glutamate  (cytosol)
   Genes: WP_040319246.1

105. Mannose-1-phosphate guanylyltransferase (GDP), EC 2.7.7.22
   GDP + H+ + D-Mannose 1-phosphate => GDP-D-mannose + Phosphate  (cytosol)
   Genes: WP_005893768.1 or WP_005900657.1

106. GDP-mannose mannosyl hydrolase
   GDP-D-mannose + H2O => GDP + H+ + D-Mannose  (cytosol)

107. Myo-inositol 1-phosphatase, EC 3.1.3.25
   H2O + 1D-myo-Inositol 1-phosphate => Myo-Inositol + Phosphate  (cytosol)
   Genes: WP_005906031.1

108. Phospholipase A (phosphatidylglycerol)
   H2O + 0.02 Phosphatidylglycerol (Ecoli) => H+ + 0.36 Hexadecanoate (n-C16:0) + 0.07 Hexadecenoate (n-C16:1) + 0.5 Octadecenoate (n-C18:1) + 0.02 Tetradecanoate (n-C14:0) + 0.05 Tetradecenoate (n-C14:1) + 0.02 Acyl-glycerophosphoglycerol (E.coli)  (cytosol)

109. Lysophospholipase L (acyl-glycerophosphoglycerol)
   H2O + 0.02 Acyl-glycerophosphoglycerol (E.coli) => Glycerophosphoglycerol + H+ + 0.36 Hexadecanoate (n-C16:0) + 0.07 Hexadecenoate (n-C16:1) + 0.5 Octadecenoate (n-C18:1) + 0.02 Tetradecanoate (n-C14:0) + 0.05 Tetradecenoate (n-C14:1)  (cytosol)
   Genes: WP_005897955.1

110. Phosphlipase A (phosphatidylethanolamine)
   H2O + 0.02 Phosphatidylethanolamine (ecoli) => H+ + 0.36 Hexadecanoate (n-C16:0) + 0.07 Hexadecenoate (n-C16:1) + 0.5 Octadecenoate (n-C18:1) + 0.02 Tetradecanoate (n-C14:0) + 0.05 Tetradecenoate (n-C14:1) + 0.02 Acyl-glycerophosphoethanolamine (E.coli)  (cytosol)

111. Lysophospholipase L (acyl-glycerophosphoethanolamine)
   H2O + 0.02 Acyl-glycerophosphoethanolamine (E.coli) => Sn-Glycero-3-phosphoethanolamine + H+ + 0.36 Hexadecanoate (n-C16:0) + 0.07 Hexadecenoate (n-C16:1) + 0.5 Octadecenoate (n-C18:1) + 0.02 Tetradecanoate (n-C14:0) + 0.05 Tetradecenoate (n-C14:1)  (cytosol)
   Genes: WP_005897955.1

112. Undecaprenyl-diphosphatase
   H2O + Undecaprenyl diphosphate => H+ + Phosphate + Undecaprenyl phosphate  (cytosol)
   Genes: WP_005890684.1

113. Undecaprenyl phosphate 4-amino-4-deoxy L-arabinose synthase
   Undecaprenyl phosphate + Uridine 5''-diphospho-{beta}-4-deoxy-4-amino-L-arabinose => Undecaprenyl phosphate-4-amino-4-deoxy-L-arabinose + UDP  (cytosol)
   Genes: WP_005892116.1 or WP_005892137.1

Genes: WP_005892075.1, WP_005905570.1, WP_005890609.1, WP_005899506.1, WP_005903670.1, WP_005904048.1, WP_005893520.1, WP_005893791.1, WP_005905532.1, WP_005906819.1, WP_040319293.1, WP_005897328.1, WP_040319366.1, WP_005908361.1, WP_005903606.1, WP_005898684.1, WP_005899801.1, WP_005898829.1, WP_005902221.1, WP_005893196.1, WP_005901999.1, WP_005905329.1, WP_005907359.1, WP_005893209.1, WP_040319246.1, WP_005897955.1, WP_005893768.1, WP_005900657.1, WP_005906031.1, WP_005891129.1, WP_005894872.1, WP_005903956.1, WP_005900671.1, WP_005905327.1, WP_005903150.1, WP_005905331.1, WP_005891004.1, WP_040318795.1, WP_005891132.1, WP_005891140.1, WP_005897677.1, WP_005890684.1, WP_005900673.1, WP_005891126.1, WP_005892116.1, WP_005892137.1

Subsystem: Cell Envelope Biosynthesis